Pathway: Oxidative phosphorylation - Paenibacillus nitricinens
KEGG pathway pnj00190
Organism: Paenibacillus nitricinens (Prokaryotes > Bacteria > Bacilli > Paenibacillus)
Projected from a reference pathway through KEGG orthologs, so not all of it need apply to this organism.
Only part of this genome's gene assignments is listed here.
Class: Metabolism > Energy metabolism

Genes
- atpA (ACN6KS_28375): F-type H+/Na+-transporting ATPase subunit alpha [K02111; EC 7.1.2.2, 7.2.2.1]
- atpD (ACN6KS_28365): F-type H+/Na+-transporting ATPase subunit beta [K02112; EC 7.1.2.2, 7.2.2.1]
- qoxC (ACN6KS_04660): cytochrome aa3-600 menaquinol oxidase subunit III [K02828; EC 7.1.1.5]
- qcrB (ACN6KS_20330): quinol---cytochrome c reductase cytochrome b subunit, bacillus type [K03887; EC 7.1.1.8]

Modules complete in this genome
- Cytochrome bc1 complex respiratory unit (M00151)
- Cytochrome aa3-600 menaquinol oxidase (M00416)
- F-type ATPase, prokaryotes and chloroplasts (M00157)
